Cyanoamino acid metabolism - Peptostreptococcus equinus
KEGG pathway peb00460
Organism: Peptostreptococcus equinus (Prokaryotes > Bacteria > Clostridia > Peptostreptococcus)
The steps and any description are KEGG's general ones. This genome's genes are matched to them by orthology.
Class: Metabolism > Metabolism of other amino acids

## Reactions
- L-Aspartate => L-Asparagine. ATP + L-Aspartate + Ammonia <=> AMP + Diphosphate + L-Asparagine (R00483, EC 6.3.1.1). Catalysed by aspartate--ammonia ligase: asnA (O0R46_03820).
- L-Asparagine => L-Aspartate. L-Asparagine + H2O <=> L-Aspartate + Ammonia (R00485, EC 3.5.1.1). Catalysed by L-asparaginase: O0R46_07485.
- Glycine <=> L-Serine. 5,10-Methylenetetrahydrofolate + Glycine + H2O <=> Tetrahydrofolate + L-Serine (R00945, EC 2.1.2.1). Catalysed by glycine hydroxymethyltransferase: O0R46_09070.
